Organism: Roseicella frigidaeris. Proteins placed by automatic annotation (unreviewed entries).

Member: trehalose-phosphatase (EC 3.1.3.12). Genes: otsB (DOO78_13125, A0A327M8C8)
  alpha,alpha-trehalose 6-phosphate + H2O = alpha,alpha-trehalose + phosphate [RHEA:23420]
Other members. Genes: treZ (DOO78_11420, A0A327M8A6)

Pathway: trehalose biosynthesis (glycan biosynthesis) in Roseicella frigidaeris.
